Organism: Chenopodium quinoa
Source: MapMan bin assignment (PLAZA 5.0)

Genes assigned to this bin (2):
- AUR62026715
- LOC110725868 (exocyst complex component SEC5A-like)

MapMan bin: Vesicle trafficking > exocytic trafficking > Exocyst complex > component SEC5
Identifier: 22.5.1.3
Parent bin: Vesicle trafficking > exocytic trafficking > Exocyst complex
